A KEGG organism pathway
Organism: Rhodomicrobium vannielii (Prokaryotes > Bacteria > Alphaproteobacteria > Rhodomicrobium)
Projected from a reference pathway through KEGG orthologs, so not all of it need apply to this organism.

Reaction sequence 1
1) 5-Phospho-alpha-D-ribose 1-diphosphate <=> 1-(5-Phospho-D-ribosyl)-ATP. 1-(5-Phospho-D-ribosyl)-ATP + Diphosphate <=> ATP + 5-Phospho-alpha-D-ribose 1-diphosphate (R01071, EC 2.4.2.17). Catalysed by ATP phosphoribosyltransferase: Rvan_2366; ATP phosphoribosyltransferase regulatory subunit: Rvan_2365.
2) 1-(5-Phospho-D-ribosyl)-ATP => Phosphoribosyl-AMP. 1-(5-Phospho-D-ribosyl)-ATP + H2O <=> Phosphoribosyl-AMP + Diphosphate (R04035, EC 3.6.1.31). Catalysed by phosphoribosyl-ATP pyrophosphohydrolase: Rvan_2676.
3) Phosphoribosyl-AMP => 5-(5-Phospho-D-ribosylaminoformimino)-1-(5-phosphoribosyl)-imidazole-4-carboxamide. Phosphoribosyl-AMP + H2O <=> 5-(5-Phospho-D-ribosylaminoformimino)-1-(5-phosphoribosyl)-imidazole-4-carboxamide (R04037, EC 3.5.4.19). Catalysed by phosphoribosyl-AMP cyclohydrolase: Rvan_1037.
4) 5-(5-Phospho-D-ribosylaminoformimino)-1-(5-phosphoribosyl)-imidazole-4-carboxamide <=> N-(5'-Phospho-D-1'-ribulosylformimino)-5-amino-1-(5''-phospho-D-ribosyl)-4-imidazolecarboxamide (R04640, EC 5.3.1.16). Catalysed by phosphoribosylformimino-5-aminoimidazole carboxamide ribotide isomerase: Rvan_2017.
5) N-(5'-Phospho-D-1'-ribulosylformimino)-5-amino-1-(5''-phospho-D-ribosyl)-4-imidazolecarboxamide => D-erythro-1-(Imidazol-4-yl)glycerol 3-phosphate. N-(5'-Phospho-D-1'-ribulosylformimino)-5-amino-1-(5''-phospho-D-ribosyl)-4-imidazolecarboxamide + L-Glutamine <=> D-erythro-1-(Imidazol-4-yl)glycerol 3-phosphate + 1-(5'-Phosphoribosyl)-5-amino-4-imidazolecarboxamide + L-Glutamate (R04558, EC 4.3.2.10). Catalysed by imidazole glycerol-phosphate synthase subunit HisF: Rvan_2397; imidazole glycerol-phosphate synthase subunit HisH: Rvan_2015.
6) D-erythro-1-(Imidazol-4-yl)glycerol 3-phosphate => 3-(Imidazol-4-yl)-2-oxopropyl phosphate. D-erythro-1-(Imidazol-4-yl)glycerol 3-phosphate <=> 3-(Imidazol-4-yl)-2-oxopropyl phosphate + H2O (R03457, EC 4.2.1.19). Catalysed by imidazoleglycerol-phosphate dehydratase: Rvan_2013.
7) 3-(Imidazol-4-yl)-2-oxopropyl phosphate <=> L-Histidinol phosphate. L-Histidinol phosphate + 2-Oxoglutarate <=> 3-(Imidazol-4-yl)-2-oxopropyl phosphate + L-Glutamate (R03243, EC 2.6.1.9). Catalysed by histidinol-phosphate aminotransferase: Rvan_3048.
8) L-Histidinol phosphate => L-Histidinol. L-Histidinol phosphate + H2O <=> L-Histidinol + Orthophosphate (R03013, EC 3.1.3.15). Catalysed by histidinol-phosphatase: Rvan_2244.
9) L-Histidinol => L-Histidinal. L-Histidinol + NAD+ <=> L-Histidinal + NADH + H+ (R03012, EC 1.1.1.23). Catalysed by histidinol dehydrogenase: Rvan_0548.
10) L-Histidinal => L-Histidine. L-Histidinal + H2O + NAD+ <=> L-Histidine + NADH + H+ (R01163, EC 1.1.1.23). Catalysed by histidinol dehydrogenase: Rvan_0548.

Further reactions
L-Histidine => Hercynine. L-Histidine + 3 S-Adenosyl-L-methionine + H+ <=> Hercynine + 3 S-Adenosyl-L-homocysteine (R01169, EC 2.1.1.44). Catalysed by L-histidine Nalpha-methyltransferase: Rvan_3508.

The pathway described above: Histidine metabolism - Rhodomicrobium vannielii
KEGG pathway rva00340
Class: Metabolism > Amino acid metabolism

Modules complete in this genome
Histidine biosynthesis, PRPP => histidine (M00026)
